L-leucine biosynthesis in Paraburkholderia largidicola

Class: Amino-acid biosynthesis. Proteins placed by automatic annotation (unreviewed entries).

Sub-pathway: L-leucine from 3-methyl-2-oxobutanoate
Step 1 of 4: 2-isopropylmalate synthase (EC 2.3.3.13). Genes: leuA_1 (PPGU16_03370, A0A7I8BFZ5), leuA_2 (PPGU16_22200, A0A7I8BL17)
  3-methyl-2-oxobutanoate + acetyl-CoA + H2O = (2S)-2-isopropylmalate + CoA + H(+) [RHEA:21524]
Step 2 of 4: 3-isopropylmalate dehydratase (EC 4.2.1.33). Genes: leuC_1 (PPGU16_51040, A0A7I8BTB9), leuD_1 (PPGU16_51060, A0A7I8BUL5), leuD_3 (PPGU16_65740, A0A7I8BXI7), leuD_2 (PPGU16_64080, A0A7I8BYP0), leuC_3 (PPGU16_65750, A0A7I8BZB3), leuC_2 (PPGU16_64070, A0A7I8BZF5)
  (2R,3S)-3-isopropylmalate = (2S)-2-isopropylmalate [RHEA:32287]
Step 3 of 4: 3-isopropylmalate dehydrogenase (EC 1.1.1.85). Genes: leuB_1 (PPGU16_51070, A0A7I8BVU6), leuB_2 (PPGU16_64090, A0A7I8BXD9)
  (2R,3S)-3-isopropylmalate + NAD(+) = 4-methyl-2-oxopentanoate + CO2 + NADH [RHEA:32271]
Step 4 of 4: branched-chain-amino-acid transaminase (EC 2.6.1.42). Genes: ilvE (PPGU16_04910, A0A7I8BFP1)
  L-valine + 2-oxoglutarate = 3-methyl-2-oxobutanoate + L-glutamate [RHEA:24813]
  L-leucine + 2-oxoglutarate = 4-methyl-2-oxopentanoate + L-glutamate [RHEA:18321]
  L-isoleucine + 2-oxoglutarate = (S)-3-methyl-2-oxopentanoate + L-glutamate [RHEA:24801]
